Motor proteins - Prunus mume (Japanese apricot)
KEGG pathway pmum04814
Organism: Prunus mume (Japanese apricot) (Eukaryotes > Plants > Eudicots > Rose family)
Derived from the reference map by orthology, which does not show that the pathway is active here.
Class: Cellular Processes > Cell motility

## Genes
103321423: dynein light chain 1, cytoplasmic [K10418]
103323035: dynein light chain 2, cytoplasmic [K10418]
103324647: dynein light chain 1, cytoplasmic-like [K10418]
103326215: uncharacterized protein LOC103326215 [K10418]
103326283: dynein light chain LC6, flagellar outer arm [K10418]
103327948: dynein light chain LC6, flagellar outer arm-like [K10418]
103338764: dynein light chain LC6, flagellar outer arm-like [K10418]
103340973: dynein light chain LC6, flagellar outer arm-like [K10418]
103341046: uncharacterized protein LOC103341046 [K10418]
CPA (103344599): F-actin-capping protein subunit alpha [K10364]
CPB (103336177): probable F-actin-capping protein subunit beta [K10365]
103319401: tubulin alpha chain-like [K07374]
103323401: tubulin alpha-3 chain-like [K07374]
103329992: tubulin alpha chain-like [K07374]
TUA2 (103335038): tubulin alpha chain [K07374]
103335706: tubulin alpha chain-like [K07374]
103339038: tubulin alpha-3 chain isoform X1 [K07374]
LOC103320199 (103320199): tubulin beta chain [K07375]
103320696: tubulin beta chain-like [K07375]
LOC103321244 (103321244): tubulin beta chain-like [K07375]
LOC103325269 (103325269): tubulin beta chain [K07375]
LOC103326847 (103326847): tubulin beta-4 chain [K07375]
LOC103333214 (103333214): tubulin beta-1 chain [K07375]
LOC103337461 (103337461): tubulin beta chain-like [K07375]
LOC103338416 (103338416): tubulin beta chain-like [K07375]
LOC103338700 (103338700): tubulin beta chain-like [K07375]
LOC103319152 (103319152): tubulin gamma-1 chain [K10389]
LOC103331311 (103331311): tubulin gamma-1 chain-like [K10389]
ARK2 (103331805): armadillo repeat-containing kinesin-like protein 2 isoform X1 [K10396; EC 5.6.1.3]
103322471: 125 kDa kinesin-related protein isoform X2 [K10398]
103339984: 125 kDa kinesin-related protein [K10398]
103341756: 125 kDa kinesin-related protein [K10398]
103319798: centromere-associated protein E isoform X1 [K11498]
ZCF125 (103320493): kinesin-related protein 11 [K11498]
103321296: kinesin-like protein NACK1 isoform X1 [K11498]
103335604: kinesin-like protein NACK2 [K11498]
103335723: kinesin-related protein 11 isoform X1 [K11498]
HIK (103338766): kinesin-like protein NACK1 [K11498]
103339631: kinesin-related protein 4 [K11498]
103340187: kinesin-like protein NACK1 [K11498]
TES (103340633): kinesin-like protein NACK2 [K11498]
103342959: kinesin-related protein 4 [K11498]
LOC103335615 (103335615): kinesin-like protein KIF19 [K26157]
LOC103342227 (103342227): kinesin-like protein KIF19 isoform X1 [K26157]
LOC103333195 (103333195): kinesin-1-like protein PSS1 [K10403]
LOC103339465 (103339465): kinesin-like protein KLP2 [K10403]
LOC103322638 (103322638): kinesin-like protein KIN12B [K10400]
POK1 (103323266): LOW QUALITY PROTEIN: phragmoplast orienting kinesin-1 [K10400]
LOC103326610 (103326610): kinesin-like protein KIN12A [K10400]
LOC103329870 (103329870): phragmoplast orienting kinesin 2 [K10400]
POK2 (103335430): LOW QUALITY PROTEIN: phragmoplast orienting kinesin 2 [K10400]
103323016: kinesin-13A [K10393]
103327934: kinesin-13A isoform X1 [K10393]
103340932: kinesin-13A-like [K10393]
103318672: myosin-11 [K10357]
XI-I (103320649): myosin-15 [K10357]
103323817: LOW QUALITY PROTEIN: myosin-6-like [K10357]
ATM2 (103326276): myosin-2 isoform X1 [K10357]
XIF (103330583): myosin-12 [K10357]
103334375: myosin-6-like [K10357]
XIJ (103334516): myosin-11-like [K10357]
103340543: myosin-17-like [K10357]
103323254: actin [K10355]
103332029: actin-7 [K10355]
103332648: actin-1 [K10355]
103337890: actin-7-like [K10355]
103339413: actin-like [K10355]
103339527: actin [K10355]
103328776: peroxisomal and mitochondrial division factor 2 [K10374]
